# Protein modification > acetylation > NatA N-terminal acetylase complex

Organism: Coffea canephora
Source: MapMan bin assignment (PLAZA 5.0)

Protein modification > acetylation > NatA N-terminal acetylase complex > catalytic component NAA10 (1):
Cc02_g28810

Protein modification > acetylation > NatA N-terminal acetylase complex > auxiliary component NAA15 (1):
- Cc04_g03600

Identifier: 18.2.1
Parent bin: Protein modification > acetylation
Child terms with annotated genes: Protein modification > acetylation > NatA N-terminal acetylase complex > catalytic component NAA10 (1); Protein modification > acetylation > NatA N-terminal acetylase complex > auxiliary component NAA15 (1)
